One subsystem of Vibrio-natriegens-ATCC_14048-M9 (27410/27410-2020-group-project-group-7_vibrio-natriegens), a genome-scale metabolic model of Vibrio natriegens NBRC 15636 = ATCC 14048 = DSM 759: 9 reactions and 4 genes.
The model file names no subsystems; reactions are grouped by the subsystem or pathway that their identifiers have in BiGG, VMH, KEGG or MetaCyc, so a group may be only a fragment of its pathway.

reaction | equation | compartment | EC | gene rule | PMID
Arginase | L-Arginine + H2O -> Urea + L Ornithine | cytosol | 3.5.3.1 | WP_020333159.1 | -
Ornithine transacetylase | N2-Acetyl-L-ornithine + L-Glutamate <-> N-Acetyl-L-glutamate + L Ornithine | cytosol | 2.3.1.35 | - | -
Gamma glutamyltransferase | Reduced glutathione + H2O <-> Cys-Gly + L-Glutamate | extracellular space | 3.4.19, 3.4.19.13 | WP_020333391.1 | -
O succinylhomoserine lyase  methanethiol | O-Succinyl-L-homoserine + Methanethiol -> H+ + L-Methionine + Succinate | cytosol | 4.2.99.9 | - | -
L methionine R oxide  H2O2 | Hydrogen peroxide + L-Methionine -> H2O + L methionine R oxide | cytosol | - | WP_020334347.1 | -
L methionine R oxide reductase  trdrd | Reduced thioredoxin + L methionine R oxide -> H2O + L-Methionine + Oxidized thioredoxin | cytosol | - | WP_020334347.1 | -
L methionine S oxide reductase  H2O2 | Hydrogen peroxide + L-Methionine -> H2O + L Methionine S oxide | cytosol | - | WP_020334347.1 | -
L methionine S oxide reductase  trdrd | Reduced thioredoxin + L Methionine S oxide -> H2O + L-Methionine + Oxidized thioredoxin | cytosol | 1.8.4.13, 1.8.4.14 | WP_020334347.1 | -
Tryptophanase  L cysteine | L-Cysteine + H2O -> H+ + Hydrogen sulfide + Ammonium + Pyruvate | cytosol | 4.4.1.1, 4.4.1.28, 4.4.1.8 | WP_020334539.1 | -

Subsystem: Amino acids and related molecules